Starch and sucrose metabolism in Haliangium ochraceum (strain DSM 14365 / JCM 11303 / SMP-2)
Subsystem of Path2Models BMID000000140992, a genome-scale metabolic model of Haliangium ochraceum (strain DSM 14365 / JCM 11303 / SMP-2). It holds 25 reactions and 37 genes.
The model assigns no subsystems; reactions are grouped by the KEGG pathway of their KEGG reaction, so a group may be only a fragment of its pathway. Arrows are two-way because the pipeline did not curate directions.

- beta-D-fructofuranose 6-phosphate(2-) <-> alpha-D-glucose 6-phosphate(2-) in the intracellular. alpha-D-Glucose 6-phosphate ketol-isomerase (EC 5.3.1.9), encoded by Hoch_2369 or MetaCyc_GI43_2385_MONOMER. KEGG R02740.
- alpha-D-glucose 6-phosphate(2-) <-> alpha-D-glucose 1-phosphate(2-) in the intracellular. alpha-D-Glucose 1-phosphate 1,6-phosphomutase (EC 5.4.2.10, 5.4.2.2, 5.4.2.5, 5.4.2.6, 5.4.2.8), encoded by Hoch_5049 or Hoch_6650 or MetaCyc_GI43_6698_MONOMER. KEGG R00959.
- H(+) + diphosphate(3-) + UDP-D-glucose(2-) <-> H(+) + UTP (3-) + alpha-D-glucose 1-phosphate(2-) in the intracellular. UTP:alpha-D-glucose-1-phosphate uridylyltransferase (EC 2.7.7.9), encoded by Hoch_5550 or MetaCyc_GI43_5594_MONOMER. KEGG R00289.
- H2O + UDP-D-glucose(2-) <-> 2 H(+) + UMP(2-) + alpha-D-glucose 1-phosphate(2-) in the intracellular. UDP-glucose glucophosphohydrolase (EC 3.6.1.45, 3.6.1.8, 3.6.1.9), encoded by Hoch_2302. KEGG R00287.
- H(+) + ATP + alpha-D-glucose 1-phosphate(2-) <-> diphosphate(3-) + ADP-D-glucose in the intracellular. ATP:alpha-D-glucose-1-phosphate adenylyltransferase (EC 2.7.7.27), encoded by Hoch_5800 or MetaCyc_GI43_5845_MONOMER. KEGG R00948.
- linear maltodextrin + ADP <-> ADP-D-glucose + linear maltodextrin in the intracellular. ADP-glucose:1,4-alpha-D-glucan 4-alpha-D-glucosyltransferase (EC 2.4.1.21), encoded by Hoch_6185. KEGG R02421, R06049.
- linear maltodextrin <-> starch in the intracellular. 1,4-alpha-D-Glucan:1,4-alpha-D-glucan 6-alpha-D-(1,4-alpha-D-glucano)-transferase (EC 2.4.1.18), encoded by Hoch_4095. KEGG R02110, R06186.
- starch <-> starch + H2O in the intracellular. 1,4-alpha-D-Glucan glucanohydrolase (EC 3.2.1.1), encoded by Hoch_4096 or Hoch_5156. KEGG R02108, R06209.
- linear maltodextrin + alpha-D-glucose 1-phosphate(2-) <-> starch + phosphate in the intracellular. 1,4-alpha-D-Glucan:orthophosphate alpha-D-glucosyltransferase (EC 2.4.1.1), encoded by Hoch_0228. KEGG R02111, R06185.
- alpha,alpha-trehalose <-> starch in the intracellular. R09995, encoded by Hoch_4442 or Hoch_4560 or Hoch_4561 or Hoch_6129. KEGG R09995.
- maltose <-> D-glucopyranose + linear maltodextrin in the intracellular. 1,4-alpha-D-Glucan:1,4-alpha-D-glucan 4-alpha-D-glycosyltransferase (EC 2.4.1.25), encoded by Hoch_1931 or Hoch_2620. KEGG R05196, R06069.
- linear maltodextrin + phosphate <-> alpha-maltose 1-phosphate + linear maltodextrin in the intracellular. alpha-maltose 1-phosphate:(1->4)-alpha-D-glucan 4-alpha-D-maltosyltransferase (EC 2.4.99.16), encoded by Hoch_4097. KEGG R09994.
- H(+) + alpha,alpha-trehalose + ADP <-> D-glucopyranose + ADP-D-glucose in the intracellular. ADP-glucose: D-glucose 1-alpha-D-glucosyltransferase (EC 2.4.1.245), encoded by Hoch_4094 or MetaCyc_GI43_4127_MONOMER. KEGG R08946.
- H(+) + alpha-D-glucose 6-phosphate(2-) + ADP <-> ATP + alpha-D-glucose in the intracellular. ATP:alpha-D-glucose 6-phosphotransferase (EC 2.7.1.1, 2.7.1.2), encoded by Hoch_5050 or Hoch_3258. KEGG R01786.
- sucrose + H2O <-> beta-D-fructofuranose + alpha-D-glucose in the intracellular. sucrose alpha-glucohydrolase (EC 3.2.1.20, 3.2.1.21, 3.2.1.22, 3.2.1.26, 3.2.1.48), encoded by Hoch_2620. KEGG R00802, R06088.
- H2O + D-glucoside <-> a primary alcohol + alpha-D-glucose in the intracellular. D-Glucoside glucohydrolase (EC 3.2.1.21), encoded by Hoch_1250 or Hoch_1481 or Hoch_2072 or Hoch_6082. KEGG R03527.
- maltose + H2O <-> 2 alpha-D-glucose in the intracellular. maltose glucohydrolase (EC 3.2.1.20), encoded by Hoch_2620 or Hoch_1931. KEGG R00028, R06084.
- H2O + alpha-D-glucose 6-phosphate(2-) <-> phosphate + alpha-D-glucose in the intracellular. alpha-D-Glucose 6-phosphate phosphohydrolase (EC 3.1.3.9), encoded by Hoch_3258 or Hoch_5050. KEGG R01788.
- H(+) + ADP + beta-D-fructofuranose 6-phosphate(2-) <-> beta-D-fructofuranose + ATP in the intracellular. ATP:D-fructose 6-phosphotransferase (EC 2.7.1.1, 2.7.1.4), encoded by Hoch_4230. KEGG R00760, R00867.
- H(+) + UDP + alpha,alpha-trehalose 6-phosphate(2-) <-> alpha-D-glucose 6-phosphate(2-) + UDP-D-glucose(2-) in the intracellular. UDPglucose:D-glucose-6-phosphate 1-alpha-D-glucosyltransferase (EC 2.4.1.15), encoded by Hoch_5768 or MetaCyc_GI43_5813_MONOMER. KEGG R02737, R06226.
- H2O + UDP-D-glucose(2-) + 2 NAD(+) <-> 3 H(+) + 2 NADH(2-) + UDP-alpha-D-glucuronate(3-) in the intracellular. UDP-glucose:NAD+ 6-oxidoreductase (EC 1.1.1.22), encoded by Hoch_6075 or MetaCyc_GI43_6120_MONOMER. KEGG R00286.
- H2O + cellobiose <-> 2 beta-D-glucose in the intracellular. cellobiose glucohydrolase (EC 3.2.1.21), encoded by Hoch_1250 or Hoch_1481 or Hoch_2072 or Hoch_6082. KEGG R00026.
- H2O + Cellulose <-> beta-D-glucose + Cellulose in the intracellular. 1,4-beta-D-Glucan glucohydrolase (EC 3.2.1.21), encoded by Hoch_1250 or Hoch_1481 or Hoch_2072 or Hoch_6082. KEGG R02887, R06077.
- H2O + alpha,alpha-trehalose 6-phosphate(2-) <-> alpha,alpha-trehalose + phosphate in the intracellular. Trehalose-6-phosphate phosphohydrolase (EC 3.1.3.12), encoded by Hoch_5206 or Hoch_5768 or MetaCyc_GI43_5248_MONOMER. KEGG R02778, R06228.
- alpha,alpha-trehalose <-> maltose in the intracellular. Maltose alpha-D-glucosylmutase (EC 5.4.99.16, 5.4.99.6), encoded by Hoch_4096. KEGG R01557, R06218.